Organism: Falsiroseomonas bella. Proteins placed by automatic annotation (unreviewed entries).

Sub-pathway: 2-hydroxy-3-oxobutyl phosphate from D-ribulose 5-phosphate
Step 1 of 1: 3,4-dihydroxy-2-butanone-4-phosphate synthase (EC 4.1.99.12). Genes: ribB (DFH01_14440, A0A317FFP7)
  D-ribulose 5-phosphate = (2S)-2-hydroxy-3-oxobutyl phosphate + formate + H(+) [RHEA:18457]

Sub-pathway: 5-amino-6-(D-ribitylamino)uracil from GTP
Step 1 of 4: GTP cyclohydrolase II (EC 3.5.4.25). Genes: ribA (DFH01_21890, A0A317FAD2)
  GTP + 4 H2O = 2,5-diamino-6-hydroxy-4-(5-phosphoribosylamino)-pyrimidine + formate + 2 phosphate + 3 H(+) [RHEA:23704]
Step 2 of 4: diaminohydroxyphosphoribosylaminopyrimidine deaminase (EC 3.5.4.26); 5-amino-6-(5-phosphoribosylamino)uracil reductase (EC 1.1.1.193). Genes: ribD (DFH01_14450, A0A317FFH9)
  2,5-diamino-6-hydroxy-4-(5-phosphoribosylamino)-pyrimidine + H2O + H(+) = 5-amino-6-(5-phospho-D-ribosylamino)uracil + NH4(+) [RHEA:21868]
  5-amino-6-(5-phospho-D-ribitylamino)uracil + NADP(+) = 5-amino-6-(5-phospho-D-ribosylamino)uracil + NADPH + H(+) [RHEA:17845]

Sub-pathway: riboflavin from 2-hydroxy-3-oxobutyl phosphate and 5-amino-6-(D-ribitylamino)uracil
Step 1 of 2: 6,7-dimethyl-8-ribityllumazine synthase (EC 2.5.1.78). Genes: ribH (DFH01_14435, A0A317FBX1)
  (2S)-2-hydroxy-3-oxobutyl phosphate + 5-amino-6-(D-ribitylamino)uracil = 6,7-dimethyl-8-(1-D-ribityl)lumazine + phosphate + 2 H2O + H(+) [RHEA:26152]

Pathway: riboflavin biosynthesis (cofactor biosynthesis) in Falsiroseomonas bella.
